A KEGG organism pathway
Organism: Collimonas fungivorans (Prokaryotes > Bacteria > Betaproteobacteria > Collimonas)
Genes are placed on KEGG's reference pathway by orthology. The organism may not use every step.

## Reactions
  3-Oxo-OPC8-CoA => OPC6-CoA. OPC6-CoA + Acetyl-CoA <=> CoA + 3-Oxo-OPC8-CoA (R07891, EC 2.3.1.16). Catalysed by acetyl-CoA acyltransferase: fadA (CFU_0535).
  3-Oxo-OPC6-CoA => OPC4-CoA. OPC4-CoA + Acetyl-CoA <=> CoA + 3-Oxo-OPC6-CoA (R07895, EC 2.3.1.16). Catalysed by acetyl-CoA acyltransferase: fadA.
  3-Oxo-OPC4-CoA => (+)-7-Isojasmonic acid CoA. (+)-7-Isojasmonic acid CoA + Acetyl-CoA <=> CoA + 3-Oxo-OPC4-CoA (R07899, EC 2.3.1.16). Catalysed by acetyl-CoA acyltransferase: fadA.
  Phosphatidylcholine => (9Z,12Z,15Z)-Octadecatrienoic acid. Phosphatidylcholine + H2O <=> 1-Acyl-sn-glycero-3-phosphocholine + (9Z,12Z,15Z)-Octadecatrienoic acid (R07859, EC 3.1.1.4). Catalysed by phospholipase A1/A2: pldA (CFU_1369).
  Phosphatidylcholine => (9Z,12Z,15Z)-Octadecatrienoic acid. Phosphatidylcholine + H2O <=> 2-Acyl-sn-glycero-3-phosphocholine + (9Z,12Z,15Z)-Octadecatrienoic acid (R07860, EC 3.1.1.32). Catalysed by phospholipase A1/A2: pldA.

The pathway described above: alpha-Linolenic acid metabolism - Collimonas fungivorans
KEGG pathway cfu00592
Class: Metabolism > Lipid metabolism
